# Photosynthesis > calvin cycle > ribulose-1,5-bisphosphat carboxylase/oxygenase (RuBisCo) activity > RuBisCo assembly

Organism: Schrenkiella parvula
Source: MapMan bin assignment (PLAZA 5.0)

Photosynthesis > calvin cycle > ribulose-1,5-bisphosphat carboxylase/oxygenase (RuBisCo) activity > RuBisCo assembly > CPN60 chaperonin heterodimer (6):
Sp1g22430, Sp1g41100, Sp3g11680, Sp4g10820, Sp6g18300, Sp6g25550

Photosynthesis > calvin cycle > ribulose-1,5-bisphosphat carboxylase/oxygenase (RuBisCo) activity > RuBisCo assembly > auxiliary co-chaperone (CPN20) (1):
- Sp6g23760

Photosynthesis > calvin cycle > ribulose-1,5-bisphosphat carboxylase/oxygenase (RuBisCo) activity > RuBisCo assembly > auxiliary co-chaperone (CPN10) (1):
- Sp4g26730

Photosynthesis > calvin cycle > ribulose-1,5-bisphosphat carboxylase/oxygenase (RuBisCo) activity > RuBisCo assembly > assembly factor (RbcX) (2):
Sp6g04520 Sp6g24540

Photosynthesis > calvin cycle > ribulose-1,5-bisphosphat carboxylase/oxygenase (RuBisCo) activity > RuBisCo assembly > assembly factor (RAF1) (2):
Sp2g20170, Sp3g03390

Photosynthesis > calvin cycle > ribulose-1,5-bisphosphat carboxylase/oxygenase (RuBisCo) activity > RuBisCo assembly > assembly factor (RAF2) (1):
Sp6g13300

Photosynthesis > calvin cycle > ribulose-1,5-bisphosphat carboxylase/oxygenase (RuBisCo) activity > RuBisCo assembly > assembly factor (BSD2) (1):
Sp5g14270

Identifier: 1.2.1.2
Parent bin: Photosynthesis > calvin cycle > ribulose-1,5-bisphosphat carboxylase/oxygenase (RuBisCo) activity
Child terms with annotated genes: Photosynthesis > calvin cycle > ribulose-1,5-bisphosphat carboxylase/oxygenase (RuBisCo) activity > RuBisCo assembly > CPN60 chaperonin heterodimer (6); Photosynthesis > calvin cycle > ribulose-1,5-bisphosphat carboxylase/oxygenase (RuBisCo) activity > RuBisCo assembly > auxiliary co-chaperone (CPN20) (1); Photosynthesis > calvin cycle > ribulose-1,5-bisphosphat carboxylase/oxygenase (RuBisCo) activity > RuBisCo assembly > auxiliary co-chaperone (CPN10) (1); Photosynthesis > calvin cycle > ribulose-1,5-bisphosphat carboxylase/oxygenase (RuBisCo) activity > RuBisCo assembly > assembly factor (RbcX) (2); Photosynthesis > calvin cycle > ribulose-1,5-bisphosphat carboxylase/oxygenase (RuBisCo) activity > RuBisCo assembly > assembly factor (RAF1) (2); Photosynthesis > calvin cycle > ribulose-1,5-bisphosphat carboxylase/oxygenase (RuBisCo) activity > RuBisCo assembly > assembly factor (RAF2) (1); Photosynthesis > calvin cycle > ribulose-1,5-bisphosphat carboxylase/oxygenase (RuBisCo) activity > RuBisCo assembly > assembly factor (BSD2) (1)
